# Sulfur relay system - Flavobacterium bizetiae
KEGG pathway fbi04122
Organism: Flavobacterium bizetiae (Prokaryotes > Bacteria > Bacteroidota > Flavobacterium)
Derived from the reference map by orthology, which does not show that the pathway is active here.
Class: Genetic Information Processing > Folding, sorting and degradation

Ubiquitin and ubiquitin-like proteins (Ubls) are signalling messengers that control many cellular functions, such as cell proliferation, apoptosis, and DNA repair. It is suggested that Ub-protein modification evolved from prokaryotic sulfurtransfer systems. Molybdenum cofactor (Moco) and thiamin are sulfur-containing cofactors whose biosynthesis includes a key sulfur transfer step that uses unique sulfur carrier proteins, MoaD and ThiS. Ubiquitin, MoaD, and ThiS are all structurally related proteins whose C-termini are activated through adenylation by homologous E1-like enzymes. s2T biosynthesis may share similar chemistry with Moco and thiamin synthesis. In Saccharomyces cerevisiae, Urm1 and Uba4 function as part of a ubl protein conjugation system, though they have sequence homology to bacterial sulfur-transfer enzymes and the ability to function in sulfur transfer.

Interactions and regulation (reference wiring, genes placed by orthology)
Key: -> activation, -| inhibition, => induced expression, =| repressed expression, --- binding, -+- dissociation, ..> indirect effect, -/- lost interaction, ... state change.
L0669_12985 [iscS]/L0669_18685 [iscS] -> L0669_13630 [TST]
L0669_20895 [moaD] --- L0669_08280 [moeB]/L0669_20890 [moeZR]
L0669_20895 [moaD] -> L0669_20880 [MOCS2B]
L0669_12985 [iscS]/L0669_18685 [iscS] -> L0669_08280 [moeB]/L0669_20890 [moeZR]

Genes
L0669_12985: cysteine desulfurase [K04487; EC 2.8.1.7]
L0669_18685: cysteine desulfurase [K04487; EC 2.8.1.7]
L0669_13630: sulfurtransferase [K01011; EC 2.8.1.1, 2.8.1.2]
mnmA (L0669_12245): tRNA 2-thiouridine(34) synthase MnmA [K00566; EC 2.8.1.13]
L0669_20880: molybdenum cofactor biosynthesis protein MoaE [K03635; EC 2.8.1.12]
moaA (L0669_20870): GTP 3',8-cyclase MoaA [K03639; EC 4.1.99.22]
L0669_20895: MoaD/ThiS family protein [K03636]
L0669_08280: HesA/MoeB/ThiF family protein [K21029; EC 2.7.7.80]
L0669_20890: HesA/MoeB/ThiF family protein [K21147; EC 2.7.7.80, 2.7.7.-, 2.8.1.11, 2.8.1.-]
thiS (L0669_08315): sulfur carrier protein ThiS [K03154]
